DTTP biosynthesis in Achromobacter animicus

Class: Pyrimidine metabolism. Proteins placed by automatic annotation (unreviewed entries).

Member: thymidylate synthase (EC 2.1.1.45). Genes: thyA (LMG26690_01533, A0A6S6ZH06)
  dUMP + (6R)-5,10-methylene-5,6,7,8-tetrahydrofolate = 7,8-dihydrofolate + dTMP [RHEA:12104]
